Methylglyoxal Metabolism in Peptoniphilus rhinitidis 1 13
Subsystem of EMBL GEMs Peptoniphilus rhinitidis 1 13, a genome-scale metabolic model of Peptoniphilus rhinitidis 1 13. It holds 5 reactions and 4 genes.
The model file names no subsystems; reactions are grouped by the subsystem or pathway that their identifiers have in BiGG, VMH, KEGG or MetaCyc, so a group may be only a fragment of its pathway.

1. Methylglyoxal synthase, EC 4.2.3.3
   Dihydroxyacetone phosphate -> Methylglyoxal + Phosphate  (cytosol)
   Genes: WP_010246236.1 (can also be spontaneous)

2. Aldose reductase (methylglyoxal), EC 1.1.1.-
   H+ + Methylglyoxal + NADPH -> Acetol + NADP+  (cytosol)
   Genes: WP_010247216.1

3. L-Lactaldehyde:NADP+ 1-oxidoreductase, EC 1.2.1.49
   H+ + Methylglyoxal + NADPH -> L-Lactaldehyde + NADP+  (cytosol)

4. Lactoylglutathione lyase, EC 4.4.1.5
   Reduced glutathione + Methylglyoxal -> (R)-S-Lactoylglutathione  (cytosol)
   Genes: WP_010244886.1

5. Hydroxyacylglutathione hydrolase, EC 3.1.2.6
   H2O + (R)-S-Lactoylglutathione -> Reduced glutathione + H+ + D-Lactate  (cytosol)
   Genes: WP_010246048.1

Genes: WP_010247216.1, WP_010246048.1, WP_010244886.1, WP_010246236.1